Organism: Solanum lycopersicum
Source: MapMan bin assignment (PLAZA 5.0)

Genes assigned to this bin (1):
- LOC101261547 (33 kDa ribonucleoprotein, chloroplastic)

MapMan bin: RNA processing > organelle machinery > plastidial mRNA stabilisation > ribonucleoprotein (CP33a)
Identifier: 16.11.2.3
Parent bin: RNA processing > organelle machinery > plastidial mRNA stabilisation
